D-alanine biosynthesis in Desulfobacter postgatei 2ac9

Class: Amino-acid biosynthesis. Proteins placed by automatic annotation (unreviewed entries).

Sub-pathway: D-alanine from L-alanine
Step 1 of 1: alanine racemase (EC 5.1.1.1). Genes: DespoDRAFT_00187 (I5AYB8)
  L-alanine = D-alanine [RHEA:20249]
